# Glycolysis / Gluconeogenesis - Paenibacillus lycopersici
KEGG pathway plyc00010
Organism: Paenibacillus lycopersici (Prokaryotes > Bacteria > Bacilli > Paenibacillus)
Derived from the reference map by orthology, which does not show that the pathway is active here.
Class: Metabolism > Carbohydrate metabolism

Glycolysis is the process of converting glucose into pyruvate and generating small amounts of ATP (energy) and NADH (reducing power). It is a central pathway that produces important precursor metabolites: six-carbon compounds of glucose-6P and fructose-6P and three-carbon compounds of glycerone-P, glyceraldehyde-3P, glycerate-3P, phosphoenolpyruvate, and pyruvate. Acetyl-CoA, another important precursor metabolite, is produced by oxidative decarboxylation of pyruvate. When the enzyme genes of this pathway are examined in completely sequenced genomes, the reaction steps of three-carbon compounds from glycerone-P to pyruvate form a conserved core module, which is found in almost all organisms and which sometimes contains operon structures in bacterial genomes. Gluconeogenesis is a synthesis pathway of glucose from noncarbohydrate precursors. It is essentially a reversal of glycolysis with minor variations of alternative paths.

Glycolysis (Embden-Meyerhof pathway), glucose => pyruvate (module M00001, complete in this genome)
1) alpha-D-Glucose => alpha-D-Glucose 6-phosphate. ATP + alpha-D-Glucose <=> ADP + alpha-D-Glucose 6-phosphate (R01786, EC 2.7.1.2). Catalysed by glucokinase: GXP70_02210, GXP70_06650, GXP70_07370, GXP70_14960, GXP70_15880, GXP70_16640, GXP70_22715, GXP70_28745.
2) alpha-D-Glucose 6-phosphate <=> D-Fructose 6-phosphate (R13199, EC 5.3.1.9). Catalysed by glucose-6-phosphate isomerase: GXP70_24175.
3) D-Fructose 6-phosphate => D-Fructose 1,6-bisphosphate. ATP + D-Fructose 6-phosphate <=> ADP + D-Fructose 1,6-bisphosphate (R00756, EC 2.7.1.11). Catalysed by 6-phosphofructokinase 1: pfkA (GXP70_09535).
4) D-Fructose 1,6-bisphosphate <=> Glycerone phosphate + D-Glyceraldehyde 3-phosphate (R01068, EC 4.1.2.13). Catalysed by fructose-bisphosphate aldolase, class I: GXP70_15060; fructose-bisphosphate aldolase, class II: GXP70_01930, GXP70_14985.
5) Glycerone phosphate <=> D-Glyceraldehyde 3-phosphate. D-Glyceraldehyde 3-phosphate <=> Glycerone phosphate (R01015, EC 5.3.1.1). Catalysed by triosephosphate isomerase (TIM): GXP70_02270.
6) D-Glyceraldehyde 3-phosphate <=> 3-Phospho-D-glyceroyl phosphate. D-Glyceraldehyde 3-phosphate + Orthophosphate + NAD+ <=> 3-Phospho-D-glyceroyl phosphate + NADH + H+ (R01061, EC 1.2.1.12). Catalysed by glyceraldehyde 3-phosphate dehydrogenase (phosphorylating): gap (GXP70_02260), GXP70_27120.
7) 3-Phospho-D-glyceroyl phosphate <=> 3-Phospho-D-glycerate. ATP + 3-Phospho-D-glycerate <=> ADP + 3-Phospho-D-glyceroyl phosphate (R01512, EC 2.7.2.3). Catalysed by phosphoglycerate kinase: GXP70_02265.
8) 3-Phospho-D-glycerate <=> 2-Phospho-D-glycerate. 2-Phospho-D-glycerate <=> 3-Phospho-D-glycerate (R01518, EC 5.4.2.11, 5.4.2.12). Catalysed by 2,3-bisphosphoglycerate-dependent phosphoglycerate mutase: GXP70_04040, gpmA (GXP70_07815); 2,3-bisphosphoglycerate-independent phosphoglycerate mutase: GXP70_02275; 2,3-bisphosphoglycerate-dependent phosphoglycerate mutase: GXP70_11805, GXP70_16350.
9) 2-Phospho-D-glycerate <=> Phosphoenolpyruvate. 2-Phospho-D-glycerate <=> Phosphoenolpyruvate + H2O (R00658, EC 4.2.1.11). Catalysed by enolase 1/2/3: eno (GXP70_02280).
10) Phosphoenolpyruvate => Pyruvate. ATP + Pyruvate <=> ADP + Phosphoenolpyruvate (R00200, EC 2.7.1.40). Catalysed by pyruvate kinase: pyk (GXP70_04150), pyk (GXP70_09345).

Pyruvate oxidation, pyruvate => acetyl-CoA (module M00307, complete in this genome)
1) Pyruvate + Thiamin diphosphate => 2-(alpha-Hydroxyethyl)thiamine diphosphate. Pyruvate + Thiamin diphosphate <=> 2-(alpha-Hydroxyethyl)thiamine diphosphate + CO2 (R00014, EC 1.2.4.1). Catalysed by pyruvate dehydrogenase E1 component subunit alpha: pdhA (GXP70_17880); pyruvate dehydrogenase E1 component subunit beta: GXP70_17875.
2) 2-(alpha-Hydroxyethyl)thiamine diphosphate + Enzyme N6-(lipoyl)lysine <=> [Dihydrolipoyllysine-residue acetyltransferase] S-acetyldihydrolipoyllysine + Thiamin diphosphate (R03270, EC 1.2.4.1). Catalysed by pyruvate dehydrogenase E1 component subunit alpha: pdhA; pyruvate dehydrogenase E1 component subunit beta: GXP70_17875.
3) [Dihydrolipoyllysine-residue acetyltransferase] S-acetyldihydrolipoyllysine <=> Acetyl-CoA + Enzyme N6-(dihydrolipoyl)lysine. Acetyl-CoA + Enzyme N6-(dihydrolipoyl)lysine <=> CoA + [Dihydrolipoyllysine-residue acetyltransferase] S-acetyldihydrolipoyllysine (R02569, EC 2.3.1.12). Catalysed by pyruvate dehydrogenase E2 component (dihydrolipoyllysine-residue acetyltransferase): GXP70_17870.
  Alternative to steps 1-3: Pyruvate => Acetyl-CoA. Pyruvate + CoA + NAD+ <=> Acetyl-CoA + CO2 + NADH + H+ (R00209, EC 1.2.1.104). Catalysed by pyruvate dehydrogenase E1 component subunit alpha: pdhA; pyruvate dehydrogenase E1 component subunit beta: GXP70_17875; dihydrolipoyl dehydrogenase: lpdA (GXP70_11300), lpdA (GXP70_17865); pyruvate dehydrogenase E2 component (dihydrolipoyllysine-residue acetyltransferase): GXP70_17870. Alternatively: 2 Reduced ferredoxin + Acetyl-CoA + CO2 + 2 H+ <=> 2 Oxidized ferredoxin + Pyruvate + CoA (R01196, EC 1.2.7.1, 1.2.7.11). Catalysed by pyruvate ferredoxin oxidoreductase alpha subunit: GXP70_17770; pyruvate ferredoxin oxidoreductase gamma subunit: GXP70_17775; 2-oxoglutarate/2-oxoacid ferredoxin oxidoreductase subunit alpha: GXP70_12985; 2-oxoglutarate/2-oxoacid ferredoxin oxidoreductase subunit beta: GXP70_12990.
4) Enzyme N6-(dihydrolipoyl)lysine <=> Enzyme N6-(lipoyl)lysine. Enzyme N6-(dihydrolipoyl)lysine + NAD+ <=> Enzyme N6-(lipoyl)lysine + NADH + H+ (R07618, EC 1.8.1.4). Catalysed by dihydrolipoyl dehydrogenase: lpdA.

Further reactions
  alpha-D-Glucose <=> beta-D-Glucose (R01602, EC 5.1.3.3). Catalysed by aldose 1-epimerase: GXP70_21810.
  beta-D-Glucose => beta-D-Glucose 6-phosphate. ATP + beta-D-Glucose <=> ADP + beta-D-Glucose 6-phosphate (R01600, EC 2.7.1.2). Catalysed by glucokinase: GXP70_02210, GXP70_06650, GXP70_07370, GXP70_14960, GXP70_15880, GXP70_16640, GXP70_22715, GXP70_28745.
  alpha-D-Glucose 6-phosphate <=> beta-D-Glucose 6-phosphate (R02739, EC 5.3.1.9). Catalysed by glucose-6-phosphate isomerase: GXP70_24175.
  alpha-D-Glucose 6-phosphate <=> beta-D-Fructose 6-phosphate (R02740, EC 5.3.1.9). Catalysed by glucose-6-phosphate isomerase: GXP70_24175.
  Pyruvate <=> Phosphoenolpyruvate. ATP + Pyruvate + H2O <=> AMP + Phosphoenolpyruvate + Orthophosphate (R00199, EC 2.7.9.2). Catalysed by pyruvate, water dikinase: GXP70_27085.
  Acetate => Acetyl-CoA. ATP + Acetate + CoA <=> AMP + Diphosphate + Acetyl-CoA (R00235, EC 6.2.1.1). Catalysed by acetyl-CoA synthetase: GXP70_13705, acsA (GXP70_19050).
  Acetaldehyde <=> Acetate. Acetaldehyde + NAD+ + H2O <=> Acetate + NADH + H+ (R00710, EC 1.2.1.3). Catalysed by aldehyde dehydrogenase (NAD+): GXP70_14110, GXP70_22655.
  Ethanol <=> Acetaldehyde. Ethanol + NADP+ <=> Acetaldehyde + NADPH + H+ (R00746, EC 1.1.1.2). Catalysed by alcohol dehydrogenase (NADP+): GXP70_19590.
  Ethanol <=> Acetaldehyde. Ethanol + NAD+ <=> Acetaldehyde + NADH + H+ (R00754, EC 1.1.1.1). Catalysed by alcohol dehydrogenase: GXP70_14115.
  D-Glucose 1-phosphate <=> alpha-D-Glucose 6-phosphate (R00959, EC 5.4.2.2). Catalysed by phosphoglucomutase: GXP70_28295.
  D-Glucose => alpha-D-Glucose 6-phosphate. Protein N(pi)-phospho-L-histidine + D-Glucose <=> Protein histidine + alpha-D-Glucose 6-phosphate (R02738, EC 2.7.1.199). Catalysed by glucose PTS system EIICBA or EIICB component: GXP70_19100.

Compounds on the reference map, across all species
Pyruvate; Acetyl-CoA; D-Glucose; Acetate; Oxaloacetate; Thiamin diphosphate; Phosphoenolpyruvate; Acetaldehyde; D-Fructose 6-phosphate; D-Glucose 1-phosphate; Glycerone phosphate; D-Glyceraldehyde 3-phosphate; (S)-Lactate; 3-Phospho-D-glycerate; beta-D-Glucose; 3-Phospho-D-glyceroyl phosphate; alpha-D-Glucose; D-Fructose 1,6-bisphosphate; Ethanol; 2-Phospho-D-glycerate; alpha-D-Glucose 6-phosphate; 2,3-Bisphospho-D-glycerate; beta-D-Glucose 6-phosphate; Salicin; 2-(alpha-Hydroxyethyl)thiamine diphosphate; Arbutin; Arbutin 6-phosphate; Salicin 6-phosphate; Enzyme N6-(lipoyl)lysine; Enzyme N6-(dihydrolipoyl)lysine; [Dihydrolipoyllysine-residue acetyltransferase] S-acetyldihydrolipoyllysine

Modules complete in this genome
  Glycolysis, core module involving three-carbon compounds (M00002)
  Glycolysis (Embden-Meyerhof pathway), glucose => pyruvate (M00001)
  Pyruvate oxidation, pyruvate => acetyl-CoA (M00307)

Related pathways
  Citrate cycle (TCA cycle); Pentose phosphate pathway; Starch and sucrose metabolism; Pyruvate metabolism; Propanoate metabolism; Carbon fixation by Calvin cycle
